EMBL GEMs Sunxiuqinia dokdonensis DH1: genome-scale metabolic model of Sunxiuqinia dokdonensis DH1
Built automatically with CarveMe from the RefSeq genome (Machado et al. 2018, PMID 30192979).

The model has 1626 reactions, 1187 metabolites and 745 genes. Metabolites by compartment: cytosol 844, periplasm 181, extracellular space 162.
The model file names no subsystems; reactions are grouped by the subsystem or pathway that their identifiers have in BiGG, VMH, KEGG or MetaCyc, so a group may be only a fragment of its pathway.

Subsystems (reactions, genes):
- Exchange and demand reactions: 161, 0
- Cofactor and Prosthetic Group Biosynthesis: 128, 118
- Cell Envelope Biosynthesis: 122, 40
- Glycerophospholipid metabolism: 108, 14
- Transport, Inner Membrane: 99, 28
- Alternate Carbon Metabolism: 95, 83
- Nucleotide Salvage Pathway: 87, 42
- Transport, Outer Membrane Porin: 72, 3
- Transport: 63, 47
- Lipopolysaccharide Biosynthesis / Recycling: 57, 22
- Transport, extracellular: 39, 22
- Inorganic Ion Transport and Metabolism: 39, 24
- Murein Recycling: 30, 17
- Membrane Lipid Metabolism: 30, 15
- Tyrosine, Tryptophan, and Phenylalanine Metabolism: 24, 24
- Purine and Pyrimidine Biosynthesis: 23, 29
- Arginine and proline metabolism: 21, 19
- Valine, leucine, and isoleucine metabolism: 18, 16
- Glycolysis / Gluconeogenesis: 17, 26
- Methionine Metabolism: 16, 14
- Histidine metabolism: 15, 13
- Oxidative Phosphorylation: 14, 28
- Murein Biosynthesis: 13, 6
- Folate Metabolism: 13, 8
- Transport, Outer Membrane: 12, 9
- Pentose phosphate pathway: 12, 12
- Reactions with no subsystem: 12, 13
- Cysteine Metabolism: 11, 9
- Threonine and Lysine Metabolism: 11, 12
- Citric Acid Cycle: 10, 17
- Nitrogen metabolism: 10, 8
- Amino acids and related molecules: 9, 5
- Glycine and Serine Metabolism: 9, 10
- Membrane Metabolism: 9, 0
- Alanine and Aspartate Metabolism: 8, 11
- Vitamins and Cofactor Biosynthesis: 7, 5
- Amino Acid Metabolism: 7, 5
- 4 hydroxyphenylacetate catabolism: 6, 2
- Pyruvate metabolism: 6, 6
- Lysine metabolism: 6, 3
- Energy Metabolism: 6, 8
- Xylan Metabolism: 6, 4
- Glutamate metabolism: 6, 9
- NAD Metabolism: 6, 8
- Carbohydrates and related molecules: 5, 4
- Mannan Metabolism: 5, 3
- Anaplerotic Reactions: 5, 6
- PHAs Metabolism: 4, 1
- Lipids: 4, 3
- Lysine biosynthesis: 4, 3
- TCA cycle: 4, 7
- Methylglyoxal Metabolism: 4, 6
- Butanoate metabolism: 4, 4
- Fatty Acid Metabolism: 4, 0
- Central Metabolism: 4, 8
- Glycine, serine, alanine, and threonine metabolism: 4, 4
- Aromatic Acid Breakdown: 3, 2
- Fatty Acid Degradation: 3, 2
- Nucleotides and nucleic acids: 3, 3
- Nucleotide Metabolism: 3, 3
- Purine metabolism: 3, 2
- Starch metabolism: 3, 2
- Sulfur metabolism: 3, 3
- Starch and sucrose metabolism: 3, 3
- Pyrimidine metabolism: 3, 3
- Polyprenyl Metabolism: 3, 1
- Fatty acid activation: 3, 2
- Fatty acid synthesis: 3, 2
- Fructose and mannose metabolism: 3, 3
- Propanoate metabolism: 2, 3
- Nucleotides: 2, 3
- Membrane bioenergetics: 2, 1
- Riboflavin metabolism: 2, 3
- Glucan Metabolism: 2, 2
- Glyoxylate and dicarboxylate metabolism: 2, 1
- Laminarine Metabolism: 2, 2
- Biomass and maintenance functions: 2, 3
- Gluconeogenesis: 2, 3
- Aromatic Compound degradation: 2, 1
- Ubiquinone and other terpenoid-quinone biosynthesis: 1, 1
- Thiamine metabolism: 1, 0
- Coenzymes and prosthetic groups: 1, 0
- IMP Biosynthesis: 1, 1
- Glycerolipid metabolism: 1, 1
- Tryptophan metabolism: 1, 0
- Phenylalanine, tyrosine and tryptophan biosynthesis: 1, 2
- beta-Alanine metabolism: 1, 0
- Alternate Carbon and Nitrogen source, Amines and Polyamines Metabolism: 1, 1
- Folate biosynthesis: 1, 2
- Pyrimidine catabolism: 1, 3
- Valine, leucine and isoleucine degradation: 1, 0
- Iron uptake and metabolism: 1, 2
- Respiratory chain: 1, 2
- Glycine, serine and threonine metabolism: 1, 0
- One carbon pool by folate: 1, 1
- Putative Transporters: 1, 0
- Glyoxylate Metabolism: 1, 1
- Glycogen Metabolism: 1, 1
- Calvin cycle/Pentose phosphate pathway: 1, 0
- Glutathione metabolism: 1, 3
- Nitrite metabolism: 1, 1
- Tyrosine metabolism: 1, 1
- Fatty acid elongation: 1, 2
- Inositol phosphate metabolism: 1, 0
- 1 2 Propanediol Catabolism: 1, 1
- Inositol Metabolism: 1, 1
- Nicotinate and nicotinamide metabolism: 1, 1
- Other: 1, 0
- Nitrate Reduction Pathway: 1, 0
- Redox Metabolism: 1, 1
- Vitamin B6 metabolism: 1, 1
- Pyridoxine Metabolism: 1, 1
- Galactose metabolism: 1, 1
- Raffinose Metabolism: 1, 3
- Alternate Carbon source: 1, 2
- PEP-dependent transporter: 1, 0
- Secondary transporters: 1, 1
- SUCC transport: 1, 1
- Phosphate and sulfur: 1, 2
- Lipopolysaccharide biosynthesis: 1, 1
- Cofactor and Prosthetic Group Metabolism: 1, 3
- Nucleotide interconversion: 1, 0

Biomass reaction Biomass reaction: 0.000215957 10-Formyltetrahydrofolate + 0.497466 L-Alanine + 0.000215957 S-Adenosyl-L-methionine + 0.286451 L-Arginine + 0.233442 L-Asparagine + 0.233442 L-Aspartate + 52.4155 ATP + 0.00504062 Calcium + 0.00504062 Chloride + 0.000557809 Coenzyme A + 9.68419e-05 Co2+ + 0.129292 CTP + 0.000686609 Cu2+ + 0.0886878 L-Cysteine + 0.0253397 DATP + 0.0261638 DCTP + 0.0261638 DGTP + 0.0253397 DTTP + 0.000215957 Flavin adenine dinucleotide oxidized + 0.00650293 Fe2+ + 0.00756142 Fe3+ + 0.254849 L-Glutamine + 0.254849 L-Glutamate + 0.59329 Glycine + 0.208303 GTP + 47.0666 H2O + 0.0917461 L-Histidine + 0.281354 L-Isoleucine + 0.189029 Potassium + 0.436303 L-Leucine + 0.332324 L-Lysine + 0.148832 L-Methionine + 0.00840103 Magnesium + 0.000215957 5,10-Methylenetetrahydrofolate + 0.000669178 Mn2+ + 9.68419e-05 Menaquinol 8 + 0.00177318 Nicotinamide adenine dinucleotide + 0.000432883 Nicotinamide adenine dinucleotide phosphate + 0.179414 L-Phenylalanine + 0.214074 L-Proline + 0.000215957 Pyridoxal 5'-phosphate + 0.000215957 Riboflavin + 0.208977 L-Serine + 0.004201 Sulfate + 0.000215957 5,6,7,8-Tetrahydrofolate + 0.000215957 Thiamine diphosphate + 0.245675 L-Threonine + 0.0550478 L-Tryptophan + 0.133541 L-Tyrosine + 0.0968419 Undecaprenyl-diphospho-N-acetylmuramoyl-(N-acetylglucosamine)-L-ala-D-glu-meso-2,6-diaminopimeloyl-D-ala-D-ala + 0.139553 UTP + 0.409798 L-Valine + 0.000330231 Zinc => 52.2462 ADP + 52.2462 H+ + 52.242 Phosphate + 0.749462 Diphosphate